Cyanoamino acid metabolism - Treponema succinifaciens
KEGG pathway tsu00460
Organism: Treponema succinifaciens (Prokaryotes > Bacteria > Spirochaetota > Treponema)
Derived from the reference map by orthology, which does not show that the pathway is active here.
Class: Metabolism > Metabolism of other amino acids

## Reactions
  L-Aspartate => L-Asparagine. ATP + L-Aspartate + Ammonia <=> AMP + Diphosphate + L-Asparagine (R00483, EC 6.3.1.1). Catalysed by aspartate--ammonia ligase: Tresu_1490.
  Dhurrin => (S)-4-Hydroxymandelonitrile. Dhurrin + H2O <=> (S)-4-Hydroxymandelonitrile + beta-D-Glucose (R10035, EC 3.2.1.21). Catalysed by beta-glucosidase: Tresu_0402.
  Glycine <=> L-Serine. 5,10-Methylenetetrahydrofolate + Glycine + H2O <=> Tetrahydrofolate + L-Serine (R00945, EC 2.1.2.1). Catalysed by glycine hydroxymethyltransferase: Tresu_1775.
  Prunasin => Mandelonitrile. Prunasin + H2O <=> Mandelonitrile + D-Glucose (R02558, EC 3.2.1.21). Catalysed by beta-glucosidase: Tresu_0402.
  Amygdalin => Prunasin. Prunasin + D-Glucose <=> Amygdalin + H2O (R02985, EC 3.2.1.21). Catalysed by beta-glucosidase: Tresu_0402.
  Lotaustralin => (2R)-2-Hydroxy-2-methylbutanenitrile. Lotaustralin + H2O <=> (2R)-2-Hydroxy-2-methylbutanenitrile + beta-D-Glucose (R10039, EC 3.2.1.21). Catalysed by beta-glucosidase: Tresu_0402.
  Linamarin => Acetone cyanohydrin. Linamarin + H2O <=> Acetone cyanohydrin + beta-D-Glucose (R10040, EC 3.2.1.21). Catalysed by beta-glucosidase: Tresu_0402.
